Organism: Mus musculus (translated from human by orthology)
Evidence: text mining, prediction, high-throughput screens or automatic expansion of pathway diagrams; not curated as such by hand

Text-mined or predicted regulation:
Transcription factors without a cited paper, each regulates transcription of [this gene product]: Cebpa [ARACNe-GTEx, HOCOMOCO, JASPAR, PAZAR, DoRothEA confidence B]; Cebpz, Sp2 [ReMap, DoRothEA confidence D]; Ctcf, Hnf4a, Runx1, Stat1, Tfap2c, Vdr [PAZAR, DoRothEA confidence D]; Foxa1 [ENCODE-proximal, PAZAR, DoRothEA confidence D]

Target: Rab3d
Identifier: P35276
Protein name: Ras-related protein Rab-3D